Lipid metabolism > glycerolipid biosynthesis > phosphatidate > plastidial phosphatidate biosynthesis > glycerol-3-phosphate acyltransferase (ATS1)
Brassica rapa, MapMan bin assignment (PLAZA 5.0)

Identifier: 5.2.1.1.2
Parent bin: Lipid metabolism > glycerolipid biosynthesis > phosphatidate > plastidial phosphatidate biosynthesis

Genes assigned to this bin (3):
- BraA05t21393Z
- BraA08t32930Z
- BraA09t38946Z
